Fe-Mo cofactor biosynthesis in Pedobacter terrae

Class: Cofactor biosynthesis. Proteins placed by automatic annotation (unreviewed entries).

Other members. Genes: SAMN05421827_12548 (A0A1G8CLQ6)
